Menaquinone biosynthesis in Chloroflexus aurantiacus J-10-fl

Class: Quinol/quinone metabolism. Proteins placed by automatic annotation (unreviewed entries).

Sub-pathway: menaquinol from 1,4-dihydroxy-2-naphthoate
Step 1 of 2: 1,4-dihydroxy-2-naphthoate polyprenyltransferase (EC 2.5.1.74). Genes: menA (Caur_0095, A9WBE2)
  an all-trans-polyprenyl diphosphate + 1,4-dihydroxy-2-naphthoate + H(+) = a 2-demethylmenaquinol + CO2 + diphosphate [RHEA:26478]
Step 2 of 2: demethylmenaquinone methyltransferase (EC 2.1.1.163). Genes: menG (Caur_3644, A9WB34)
  a 2-demethylmenaquinol + S-adenosyl-L-methionine = a menaquinol + S-adenosyl-L-homocysteine + H(+) [RHEA:42640]

Not placed at a step:
Member: o-succinylbenzoate--CoA ligase (EC 6.2.1.26). Genes: menE (Caur_0096, A9WBE3)
  2-succinylbenzoate + ATP + CoA = 2-succinylbenzoyl-CoA + AMP + diphosphate [RHEA:17009]
Member: 2-succinyl-6-hydroxy-2,4-cyclohexadiene-1-carboxylate synthase (EC 4.2.99.20). Genes: menH (Caur_0087, A9WBD4)
  5-enolpyruvoyl-6-hydroxy-2-succinyl-cyclohex-3-ene-1-carboxylate = (1R,6R)-6-hydroxy-2-succinyl-cyclohexa-2,4-diene-1-carboxylate + pyruvate [RHEA:25597]
Member: 1,4-dihydroxy-2-naphthoyl-CoA synthase (EC 4.1.3.36). Genes: menB (Caur_0094, A9WBE1)
  2-succinylbenzoyl-CoA + H(+) = 1,4-dihydroxy-2-naphthoyl-CoA + H2O [RHEA:26562]
Other members. Genes: Caur_0861 (A9WGZ9), Caur_3426 (A9WKI3)
